A KEGG organism pathway
Organism: Microbulbifer agarilyticus (Prokaryotes > Bacteria > other Gammaproteobacteria > Microbulbifer)
Genes are placed on KEGG's reference pathway by orthology. The organism may not use every step.
Only part of this genome's gene assignments is listed here.

Genes:
Mag101_02550: type II secretion system protein E [K02454; EC 7.4.2.8]
Mag101_08225: type II secretion system protein GspE [K02454; EC 7.4.2.8]
Mag101_13215: preprotein translocase subunit SecA [K03070; EC 7.4.2.8]
Mag101_10760: signal recognition particle protein [K03106; EC 3.6.5.4]
Mag101_17165: signal recognition particle-docking protein FtsY [K03110]
Mag101_02310: hypothetical protein [K11912; EC 2.7.11.1]
Mag101_07660: serine/threonine protein kinase [K11912; EC 2.7.11.1]

Name of this pathway: Bacterial secretion system - Microbulbifer agarilyticus
KEGG pathway maga03070
Class: Environmental Information Processing > Membrane transport

Gram-negative bacteria secrete a wide range of proteins whose functions include biogenesis of organelles, such as pilli and flagella, nutrient acquisition, virulence, and efflux of drugs and other toxins. Six distinct secretion systems have been shown to mediate protein export through the inner and outer membranes of Gram-negative bacteria. These pathways are highly conserved throughout the Gram-negative bacterial species. In Gram-positive bacteria, secreted proteins are commonly translocated across the single membrane by the Sec pathway or the two-arginine (Tat) pathway.
